Organism: Asparagus officinalis

Inferred computationally, by protein orthology, from the curated rice pathway; names of forms and residue numbers follow that pathway's proteins.

Steps in order:

Step 1: 3-isopropylmalate dehydratase
2-isopropylmalate => 3-isopropylmalate
Location: cytosol
Catalyst: 3-isopropylmalate dehydratase, 3-isopropylmalate dehydratase activity (EC 4.2.1.33)
Where:
  2-isopropylmalate = (2S)-2-isopropylmalate(2-)
  3-isopropylmalate = (2R,3S)-3-isopropylmalate(2-)
  3-isopropylmalate dehydratase = any of Homologues of aconitate hydratase 2 (LOC_OS03G04410.1), LOC109830549
  Homologues of aconitate hydratase 2 (LOC_OS03G04410.1) = any of LOC109837744, A4U43_C10F1970
Next: step 2

Step 2: 3-isopropylmalate dehydrogenase
3-isopropylmalate + NAD+ => 2-isopropyl-3-oxosuccinate + NADH + H+
Location: cytosol
Catalyst: Homologues of IDH (NAD) c (LOC_OS01G16900.1) [mitochondrial matrix], 3-isopropylmalate dehydrogenase activity (EC 1.1.1.85)
Where:
  2-isopropyl-3-oxosuccinate = (2S)-2-isopropyl-3-oxosuccinate(2-)
  Homologues of IDH (NAD) c (LOC_OS01G16900.1) = any of LOC109830306, LOC109824330

Genes (5): A4U43_C10F1970, LOC109824330, LOC109830306, LOC109830549, LOC109837744

Name of the pathway: Leucine biosynthesis
Plant Reactome R-AOF-1119540; GO: L-leucine biosynthetic process (GO:0009098)

Part of: Amino acid biosynthesis